One subsystem of EMBL GEMs Desulfocapsa sulfexigens DSM 10523, a genome-scale metabolic model of Desulfocapsa sulfexigens DSM 10523: 74 reactions and 26 genes.
The model file names no subsystems; reactions are grouped by the subsystem or pathway that their identifiers have in BiGG, VMH, KEGG or MetaCyc, so a group may be only a fragment of its pathway.

1. 3-deoxy -D-manno-octulosonic -acid 8-phosphate synthase, EC 2.5.1.55
   D-Arabinose 5-phosphate + H2O + Phosphoenolpyruvate -> 3-Deoxy-D-manno-octulosonate 8-phosphate + Phosphate  (cytosol)
   Genes: WP_015403168.1

2. 3-deoxy-manno-octulosonate-8-phosphatase, EC 3.1.3.45
   H2O + 3-Deoxy-D-manno-octulosonate 8-phosphate -> 3-Deoxy-D-manno-2-octulosonate + Phosphate  (cytosol)
   Genes: WP_015403169.1

3. 3-deoxy-manno-octulosonate cytidylyltransferase, EC 2.7.7.38
   CTP + 3-Deoxy-D-manno-2-octulosonate -> CMP-3-deoxy-D-manno-octulosonate + Diphosphate  (cytosol)
   Genes: WP_015405385.1

4. 3-deoxy-D-manno-octulosonic acid transferase, EC 2.4.99.12
   CMP-3-deoxy-D-manno-octulosonate + 2,3,2'3'-Tetrakis(beta-hydroxymyristoyl)-D-glucosaminyl-1,6-beta-D-glucosamine 1,4'-bisphosphate -> CMP + H+ + KDO-lipid IV(A)  (cytosol)
   Genes: WP_015404601.1 or WP_015405517.1

5. 3-deoxy-D-manno-octulosonic acid transferase, EC 2.4.99.13
   CMP-3-deoxy-D-manno-octulosonate + KDO-lipid IV(A) -> CMP + H+ + KDO(2)-lipid IV(A)  (cytosol)
   Genes: WP_015404601.1 or WP_015405517.1

6. Endotoxin Synthesis (lauroyl transferase), EC 2.3.1.241
   Dodecanoyl-ACP (n-C12:0ACP) + KDO(2)-lipid IV(A) -> Acyl carrier protein + KDO(2)-lipid IV(A) with laurate  (cytosol)

7. UDP-N-acetylglucosamine acyltransferase, EC 2.3.1.129
   (R)-3-Hydroxytetradecanoyl-[acyl-carrier protein] + UDP-N-acetyl-D-glucosamine <-> Acyl carrier protein + UDP-3-O-(3-hydroxytetradecanoyl)-N-acetylglucosamine  (cytosol)
   Genes: WP_015405704.1 or (WP_015404792.1 and WP_015405704.1)

8. UDP-2-N-acetylglucose-2,3-diamine acyltransferase
   (R)-3-Hydroxytetradecanoyl-[acyl-carrier protein] + UDP-2-N-acetylglucose-2,3-diamine <-> Acyl carrier protein + H+ + UDP-3-N-(3-hydroxytetradecanoyl)-2-N-acetylglucosediamine  (cytosol)
   Genes: WP_015405704.1

9. UDP-3-N-2-N-acetylglucosediamine deacetylase
   H2O + UDP-3-N-(3-hydroxytetradecanoyl)-2-N-acetylglucosediamine -> Acetate + UDP-3-N-(3-hydroxytetradecanoyl)-glucose-2,3-diamine  (cytosol)

10. UDP-3-N-(3-hydroxymyristoyl)glucosediamine 2-N-acyltransferase
   (R)-3-Hydroxytetradecanoyl-[acyl-carrier protein] + UDP-3-N-(3-hydroxytetradecanoyl)-glucose-2,3-diamine -> Acyl carrier protein + H+ + UDP-2,3-bis(3-hydroxytetradecanoyl)glucosediamine  (cytosol)
   Genes: WP_015405706.1

11. Lipid A disaccaride synthase (glucosediaminyl)
   2,3-Bis(3-hydroxytetradecanoyl)-beta-D-glucosediamine 1-phosphate + UDP-2,3-bis(3-hydroxytetradecanoyl)glucosediamine -> H+ + UDP + Lipid A Disaccharide (glucosediaminyl)  (cytosol)
   Genes: WP_015405449.1

12. Tetraacyldisaccharide 4'kinase (glucosediaminyl)
   ATP + Lipid A Disaccharide (glucosediaminyl) -> ADP + H+ + 2,3,2'3'-Tetrakis(beta-hydroxymyristoyl)-D-glucosaminyl-1,6-beta-D-glucosediaminyl 1,4'-bisphosphate  (cytosol)
   Genes: WP_015405456.1

13. 3-deoxy-D-manno-octulosonic acid transferase (glucosediaminyl)
   CMP-3-deoxy-D-manno-octulosonate + 2,3,2'3'-Tetrakis(beta-hydroxymyristoyl)-D-glucosaminyl-1,6-beta-D-glucosediaminyl 1,4'-bisphosphate -> CMP + H+ + KDO-lipid IV(A) (glucosediaminyl)  (cytosol)
   Genes: WP_015405517.1

14. 3-deoxy-D-manno-octulosonic acid transferase (glucosediaminyl)
   CMP-3-deoxy-D-manno-octulosonate + KDO-lipid IV(A) (glucosediaminyl) -> CMP + H+ + KDO(2)-lipid IV(A) (glucosediaminyl)  (cytosol)
   Genes: WP_015405517.1

15. Endotoxin Synthesis (lauroyl transferase) (glucosediaminyl)
   Dodecanoyl-ACP (n-C12:0ACP) + KDO(2)-lipid IV(A) (glucosediaminyl) -> Acyl carrier protein + KDO(2)-lipid IV(A) with laurate (glucosediaminyl)  (cytosol)

16. Endotoxin Synthesis (myristoyl transferase) (glucosediaminyl)
   Myristoyl-ACP (n-C14:0ACP) + KDO(2)-lipid IV(A) with laurate (glucosediaminyl) -> Acyl carrier protein + KDO(2)-lipid (A) (glucosediaminyl)  (cytosol)

17. Heptosyltransferase I (LPS core synthesis) (glucosediaminyl)
   ADP-L-glycero-D-manno-heptose + KDO(2)-lipid (A) (glucosediaminyl) -> ADP + H+ + Heptosyl-kdo2-lipidA (glucosediaminyl)  (cytosol)
   Genes: WP_015404591.1

18. Heptosyltransferase II (LPS core synthesis) (glucosediaminyl)
   ADP-L-glycero-D-manno-heptose + Heptosyl-kdo2-lipidA (glucosediaminyl) -> ADP + H+ + Heptosyl-heptosyl-kdo2-lipidA (glucosediaminyl)  (cytosol)
   Genes: WP_015405051.1

19. Glucosyltransferase (LPS core synthesis) (glucosediamine) (glucosyl-(1->4Hep1)-heptosyl-(1->3)-heptosyl-(1->5)-kdo2-lipidA)
   UDPglucose + Heptosyl-heptosyl-kdo2-lipidA (glucosediaminyl) -> H+ + UDP + Glucosyl-heptosyl-heptosyl-kdo2-lipidA (glucosediamine)  (cytosol)

20. Heptosyltransferase (LPS core synthesis) (glucosediamine) (heptosyl-(1->3Hep2)-glucosyl-(1->4Hep1)-heptosyl-(1->3)-heptosyl-(1->5)-kdo2-lipidA)
   ADP-L-glycero-D-manno-heptose + Glucosyl-heptosyl-heptosyl-kdo2-lipidA (glucosediamine) -> ADP + H+ + Heptosyl-glucosyl-heptosyl-heptosyl-kdo2-lipidA (glucosediamine)  (cytosol)

21. Geobacter metallireucens modelified lipid A transport via ABC system (periplasm)
   ATP [cytosol] + H2O [cytosol] + Heptosyl-glucosyl-heptosyl-heptosyl-kdo2-lipidA (glucosediamine) [cytosol] -> ADP [cytosol] + H+ [cytosol] + Phosphate [cytosol] + Heptosyl-glucosyl-heptosyl-heptosyl-kdo2-lipidA (glucosediamine) [periplasm]
   Genes: WP_015404599.1

22. 4-amino-4-deoxy-L-arabinotransferase (LPS lipid A modification, periplasmic face of membrane))
   Undecaprenyl phosphate-4-amino-4-deoxy-L-arabinose + Heptosyl-glucosyl-heptosyl-heptosyl-kdo2-lipidA (glucosediamine) -> Undecaprenyl phosphate + 4-Amino-4-deoxy-L-arabinose modified core oligosaccharide lipid A (G. metallireducens, variant 2)  (periplasm)

23. G. metallireducens core lipid A transport via ABC system (periplasm to extracellular)
   ATP [cytosol] + H2O [cytosol] + 4-Amino-4-deoxy-L-arabinose modified core oligosaccharide lipid A (G. metallireducens, variant 2) [periplasm] -> ADP [cytosol] + H+ [cytosol] + Phosphate [cytosol] + 4-Amino-4-deoxy-L-arabinose modified core oligosaccharide lipid A (G. metallireducens, variant 2) [extracellular space]

24. Undecaprenyl phosphate transport (cytoplasm to periplasm)
   Undecaprenyl phosphate [periplasm] -> Undecaprenyl phosphate [cytosol]

25. UDP-N-2,N-3-di-(3-hydroxyacyl)glucosediamine pyrophosphatase
   H2O + UDP-2,3-bis(3-hydroxytetradecanoyl)glucosediamine -> 2 H+ + UMP + 2,3-Bis(3-hydroxytetradecanoyl)-beta-D-glucosediamine 1-phosphate  (cytosol)

26. UDP-3-O-acetylglucosamine deacetylase, EC 3.5.1.108
   H2O + UDP-3-O-(3-hydroxytetradecanoyl)-N-acetylglucosamine -> Acetate + UDP-3-O-(3-hydroxytetradecanoyl)-D-glucosamine  (cytosol)
   Genes: WP_015405457.1

27. UDP-3-O-(3-hydroxymyristoyl)glucosamine acyltransferase, EC 2.3.1.191
   (R)-3-Hydroxytetradecanoyl-[acyl-carrier protein] + UDP-3-O-(3-hydroxytetradecanoyl)-D-glucosamine -> Acyl carrier protein + H+ + UDP-2,3-bis(3-hydroxytetradecanoyl)glucosamine  (cytosol)
   Genes: WP_015405706.1

28. Lipid A disaccaride synthase, EC 2.4.1.182
   2,3-Bis(3-hydroxytetradecanoyl)-beta-D-glucosaminyl 1-phosphate + UDP-2,3-bis(3-hydroxytetradecanoyl)glucosamine -> H+ + Lipid A Disaccharide + UDP  (cytosol)
   Genes: WP_015405449.1

29. Tetraacyldisaccharide 4'kinase, EC 2.7.1.130
   ATP + Lipid A Disaccharide -> ADP + H+ + 2,3,2'3'-Tetrakis(beta-hydroxymyristoyl)-D-glucosaminyl-1,6-beta-D-glucosamine 1,4'-bisphosphate  (cytosol)
   Genes: WP_015405456.1

30. UDP-sugar hydrolase, EC 3.6.1.54
   H2O + UDP-2,3-bis(3-hydroxytetradecanoyl)glucosamine -> 2 H+ + 2,3-Bis(3-hydroxytetradecanoyl)-beta-D-glucosaminyl 1-phosphate + UMP  (cytosol)

31. Endotoxin Synthesis (myristoyl transferase), EC 2.3.1.243
   KDO(2)-lipid IV(A) with laurate + Myristoyl-ACP (n-C14:0ACP) -> Acyl carrier protein + KDO(2)-lipid (A)  (cytosol)

32. Heptosyltransferase I (LPS core synthesis), EC 2.4
   ADP-L-glycero-D-manno-heptose + KDO(2)-lipid (A) -> ADP + H+ + Heptosyl-kdo2-lipidA  (cytosol)
   Genes: WP_015404591.1

33. Heptosyltransferase II (LPS core synthesis), EC 2
   ADP-L-glycero-D-manno-heptose + Heptosyl-kdo2-lipidA -> ADP + H+ + Heptosyl-heptosyl-kdo2-lipidA  (cytosol)
   Genes: WP_015405051.1

34. Glucosyltransferase (LPS core synthesis) (glucosyl-(1->4Hep1)-heptosyl-(1->3)-heptosyl-(1->5)-kdo2-lipidA)
   Heptosyl-heptosyl-kdo2-lipidA + UDPglucose -> H+ + UDP + Glucosyl-heptosyl-heptosyl-kdo2-lipidA  (cytosol)

35. Heptosyltransferase (LPS core synthesis) (heptosyl-(1->3Hep2)-glucosyl-(1->4Hep1)-heptosyl-(1->3)-heptosyl-(1->5)-kdo2-lipidA)
   ADP-L-glycero-D-manno-heptose + Glucosyl-heptosyl-heptosyl-kdo2-lipidA -> ADP + H+ + Heptosyl-glucosyl-heptosyl-heptosyl-kdo2-lipidA  (cytosol)

36. Geobacter metallireucens modelified lipid A transport via ABC system (periplasm)
   ATP [cytosol] + H2O [cytosol] + Heptosyl-glucosyl-heptosyl-heptosyl-kdo2-lipidA [cytosol] -> ADP [cytosol] + H+ [cytosol] + Phosphate [cytosol] + Heptosyl-glucosyl-heptosyl-heptosyl-kdo2-lipidA [periplasm]
   Genes: WP_015404599.1

37. 4-amino-4-deoxy-L-arabinotransferase (LPS lipid A modification, periplasmic face of membrane))
   Undecaprenyl phosphate-4-amino-4-deoxy-L-arabinose + Heptosyl-glucosyl-heptosyl-heptosyl-kdo2-lipidA -> Undecaprenyl phosphate + 4-Amino-4-deoxy-L-arabinose modified core oligosaccharide lipid A (G. metallireducens, variant 1)  (periplasm)

38. G. metallireducens core lipid A transport via ABC system (periplasm to extracellular)
   ATP [cytosol] + H2O [cytosol] + 4-Amino-4-deoxy-L-arabinose modified core oligosaccharide lipid A (G. metallireducens, variant 1) [periplasm] -> ADP [cytosol] + H+ [cytosol] + Phosphate [cytosol] + 4-Amino-4-deoxy-L-arabinose modified core oligosaccharide lipid A (G. metallireducens, variant 1) [extracellular space]

39. LPS heptose kinase I (LPS core synthesis)
   ATP + Heptosyl-heptosyl-kdo2-lipidA -> ADP + H+ + Phospho-heptosyl-heptosyl-kdo2-lipidA  (cytosol)

40. Heptosyltransferase III (LPS core synthesis)
   ADP-L-glycero-D-manno-heptose + Phospho-heptosyl-heptosyl-kdo2-lipidA -> ADP + H+ + Heptosyl-phospho-heptosyl-heptosyl-kdo2-lipidA  (cytosol)
   Genes: WP_015404487.1 or WP_015404591.1

41. LPS heptose kinase II (LPS core synthesis)
   ATP + Heptosyl-phospho-heptosyl-heptosyl-kdo2-lipidA -> ADP + H+ + Phospho-heptosyl-phospho-heptosyl-heptosyl-kdo2-lipidA  (cytosol)

42. 3-deoxy-D-manno-octulosonic acid transferase III (LPS core biosynthesis)
   CMP-3-deoxy-D-manno-octulosonate + Phospho-heptosyl-phospho-heptosyl-heptosyl-kdo2-lipidA -> CMP + H+ + Kdo-phospho-heptosyl-phospho-heptosyl-heptosyl-kdo2-lipidA  (cytosol)

43. Rhamnosyltransferase I (LPS core biosynthesis)
   DTDP-L-rhamnose + Kdo-phospho-heptosyl-phospho-heptosyl-heptosyl-kdo2-lipidA -> DTDP + H+ + Inner core oligosaccharide lipid A (E coli)  (cytosol)

44. Glucosyltransferase I (LPS core synthesis)
   Inner core oligosaccharide lipid A (E coli) + UDPglucose -> Glucosyl-inner core oligosaccharide lipid A + H+ + UDP  (cytosol)

45. Galactosyltransferase I (LPS core synthesis)
   Glucosyl-inner core oligosaccharide lipid A + UDPglucose -> Galactosyl-glucosyl-inner core oligosaccharide lipid A + H+ + UDP  (cytosol)

46. Glucosyltransferase II (LPS core synthesis)
   Galactosyl-glucosyl-inner core oligosaccharide lipid A + UDPglucose -> Glucosyl-galactosyl-glucosyl-inner core oligosaccharide lipid A + H+ + UDP  (cytosol)

47. Glucosyltransferase III (LPS core synthesis)
   Glucosyl-galactosyl-glucosyl-inner core oligosaccharide lipid A + UDPglucose -> Glucosyl-glucosyl-galactosyl-glucosyl-inner core oligosaccharide lipid A + H+ + UDP  (cytosol)

48. Heptosyltransferase IV (LPS core synthesis), EC 2.4.1.56
   ADP-L-glycero-D-manno-heptose + Glucosyl-glucosyl-galactosyl-glucosyl-inner core oligosaccharide lipid A -> ADP + Core oligosaccharide lipid A + H+  (cytosol)

49. Core oligosaccharide lipid A transport via ABC system (periplasm)
   ATP [cytosol] + Core oligosaccharide lipid A [cytosol] + H2O [cytosol] -> ADP [cytosol] + H+ [cytosol] + Phosphate [cytosol] + Core oligosaccharide lipid A [periplasm]
   Genes: WP_015403025.1

50. Core oligosaccharide lipid A transport via vector (periplasm to extracellular)
   Core oligosaccharide lipid A [periplasm] -> Core oligosaccharide lipid A [extracellular space]

51. O16 anitgen (x4) ligase (periplasm)
   Core oligosaccharide lipid A + (O16 antigen)x4 undecaprenyl diphosphate -> H+ + (O16 antigen)x4 core oligosaccharide lipid A + Undecaprenyl diphosphate  (periplasm)

52. O16 antigen (x4) core oligosaccharide lipid A transport (periplasm to extracellular)
   (O16 antigen)x4 core oligosaccharide lipid A [periplasm] -> (O16 antigen)x4 core oligosaccharide lipid A [extracellular space]

53. Lipid A transport via ABC system (periplasm)
   ATP [cytosol] + H2O [cytosol] + KDO(2)-lipid (A) [cytosol] -> ADP [cytosol] + H+ [cytosol] + Phosphate [cytosol] + KDO(2)-lipid (A) [periplasm]
   Genes: WP_015403025.1 or WP_015404599.1

54. Phosphoethanolamine transferase (c-C16:1)
   KDO(2)-lipid (A) + Phosphatidylethanolamine (dihexadec-9enoyl, n-C16:1) -> 1,2-Diacyl-sn-glycerol (dihexadec-9-enoyl, n-C16:1) + Phosphoethanolamine KDO(2)-lipid (A)  (periplasm)
   Genes: WP_015403641.1

55. Phosphoethanolamine lipid A transport via vector (periplasm to extracellular)
   Phosphoethanolamine KDO(2)-lipid (A) [periplasm] -> Phosphoethanolamine KDO(2)-lipid (A) [extracellular space]

56. Phosphoethanolamine transferase (c-C16:1)
   KDO(2)-lipid (A) + Phosphatidylethanolamine (dioctadec-11-enoyl, n-C18:1) -> 1,2-Diacyl-sn-glycerol (dioctadec-11-enoyl, n-C18:1) + Phosphoethanolamine KDO(2)-lipid (A)  (periplasm)
   Genes: WP_015403641.1

57. Rhamanosyl-N-acetylglucosamyl-undecaprenyl diphosphate O-acetyltransferase (LPS O16 antigen biosynthesis)
   Acetyl-CoA + Rhamanosyl-N-acetylglucosamyl-undecaprenyl diphosphate -> O-acetyl-rhamanosyl-N-acetylglucosamyl-undecaprenyl diphosphate + CoA  (cytosol)
   Genes: WP_015403788.1

58. Glucosyltransferase I (LPS O16 antigen biosynthesis)
   O-acetyl-rhamanosyl-N-acetylglucosamyl-undecaprenyl diphosphate + UDPglucose -> Glucosyl-O-acetyl-rhamanosyl-N-acetylglucosamyl-undecaprenyl diphosphate + H+ + UDP  (cytosol)

59. Galactofuranosyltransferase (LPS O16 antigen biosynthesis)
   Glucosyl-O-acetyl-rhamanosyl-N-acetylglucosamyl-undecaprenyl diphosphate + UDP-D-galacto-1,4-furanose -> Galactofuranosyl-glucosyl-O-acetyl-rhamanosyl-N-acetylglucosamyl-undecaprenyl diphosphate + H+ + UDP  (cytosol)

60. Glucosyltransferase II (LPS O16 antigen biosynthesis)
   Galactofuranosyl-glucosyl-O-acetyl-rhamanosyl-N-acetylglucosamyl-undecaprenyl diphosphate + UDPglucose -> H+ + O16 antigen undecaprenyl diphosphate + UDP  (cytosol)

61. O16 antigen (flippase, cytoplasm to periplasm)
   O16 antigen undecaprenyl diphosphate [cytosol] -> O16 antigen undecaprenyl diphosphate [periplasm]

62. O16 antigen polymerase (periplasm)
   2 O16 antigen undecaprenyl diphosphate -> H+ + (O16 antigen)x2 undecaprenyl diphosphate + Undecaprenyl diphosphate  (periplasm)

63. O16 antigen polymerase (periplasm)
   (O16 antigen)x2 undecaprenyl diphosphate + O16 antigen undecaprenyl diphosphate -> H+ + (O16 antigen)x3 undecaprenyl diphosphate + Undecaprenyl diphosphate  (periplasm)

64. O16 antigen polymerase (periplasm)
   (O16 antigen)x3 undecaprenyl diphosphate + O16 antigen undecaprenyl diphosphate -> H+ + (O16 antigen)x4 undecaprenyl diphosphate + Undecaprenyl diphosphate  (periplasm)

65. Sedoheptulose 7-phosphate isomerase, EC 5.3.1.28
   Sedoheptulose 7-phosphate -> D-Glycero-D-manno-heptose 7-phosphate  (cytosol)
   Genes: WP_015402735.1

66. D-glycero-D-manno-heptose 7-phosphate kinase
   ATP + D-Glycero-D-manno-heptose 7-phosphate -> ADP + D-Glycero-D-manno-heptose 1,7-bisphosphate + H+  (cytosol)
   Genes: WP_015404359.1 or WP_015404484.1

67. D-glycero-D-manno-heptose 1,7-bisphosphate phosphatase
   D-Glycero-D-manno-heptose 1,7-bisphosphate + H2O -> D-Glycero-D-manno-heptose 1-phosphate + Phosphate  (cytosol)
   Genes: WP_015405052.1

68. D-glycero-D-manno-hepose 1-phosphate adenyltransferase, EC 2.7.7.70
   ATP + D-Glycero-D-manno-heptose 1-phosphate + H+ -> ADP-D-glycero-D-manno-heptose + Diphosphate  (cytosol)
   Genes: WP_015404359.1 or WP_015404484.1

69. ADP-D-glycero-D-manno-heptose epimerase, EC 5.1.3.20
   ADP-D-glycero-D-manno-heptose -> ADP-L-glycero-D-manno-heptose  (cytosol)

70. UDP-N-acetylglucosamine 3-dehydrogenase, NAD-dependent
   NAD+ + UDP-N-acetyl-D-glucosamine <-> H+ + NADH + UDP-2-acetamido-2-deoxy-alpha-D-ribo-hexopyranos-3-ulose  (cytosol)
   Genes: WP_015405450.1

71. UDP-2-acetamido-2-deoxy-alpha-D-ribo-hexopyranos-3-ulose 3-aminotransferase
   L-Glutamate + UDP-2-acetamido-2-deoxy-alpha-D-ribo-hexopyranos-3-ulose <-> 2-Oxoglutarate + UDP-2-N-acetylglucose-2,3-diamine  (cytosol)
   Genes: WP_015405217.1

72. UDP-4''-ketopentose:UDP-4-amino-4-deoxy-L-arabinose aminotransferase, EC 2.6.1.87
   L-Glutamate + UDP-4-keto-pyranose <-> 2-Oxoglutarate + Uridine 5''-diphospho-{beta}-4-deoxy-4-amino-L-arabinose  (cytosol)
   Genes: WP_015404642.1 or WP_015405147.1

73. UDP-glucuronate C-4'' decarboxylase, EC 1.1.1.305
   NAD+ + UDP-D-glucuronate -> CO2 + NADH + UDP-4-keto-pyranose  (cytosol)

74. Transport (cytoplasm to periplasm)
   Undecaprenyl phosphate-4-amino-4-deoxy-L-arabinose [cytosol] -> Undecaprenyl phosphate-4-amino-4-deoxy-L-arabinose [periplasm]

Genes: WP_015403025.1, WP_015404599.1, WP_015404359.1, WP_015404484.1, WP_015405052.1, WP_015404591.1, WP_015405051.1, WP_015404487.1, WP_015405385.1, WP_015403169.1, WP_015403168.1, WP_015405449.1, WP_015404601.1, WP_015405517.1, WP_015403788.1, WP_015403641.1, WP_015402735.1, WP_015405456.1, WP_015405706.1, WP_015405450.1, WP_015405217.1, WP_015405704.1, WP_015404792.1, WP_015404642.1, WP_015405147.1, WP_015405457.1

Subsystem: Lipopolysaccharide Biosynthesis / Recycling